A KEGG organism pathway
Organism: Rhodothermaceae bacterium RA (Prokaryotes > Bacteria > Rhodothermota > unclassified Rhodothermaceae)
Derived from the reference map by orthology, which does not show that the pathway is active here.

Reactions:
- Sulfatide => Galactosylceramide. Sulfatide + H2O <=> Galactosylceramide + Sulfate (R04856, EC 3.1.6.8). Catalysed by arylsulfatase A: AWN76_010820, AWN76_003100.
- Lactosylceramide sulfate => Lactosylceramide. Lactosylceramide sulfate + H2O <=> Lactosylceramide + Sulfate (R12961, EC 3.1.6.8). Catalysed by arylsulfatase A: AWN76_010820, AWN76_003100.
- Gangliotriaosylceramide-II3 sulfate => Lactosylceramide sulfate. Gangliotriaosylceramide-II3 sulfate + H2O <=> Lactosylceramide sulfate + N-Acetyl-D-galactosamine (R12963, EC 3.2.1.52). Catalysed by hexosaminidase: AWN76_014530.
- Globoside => alpha-D-Galactosyl-(1->4)-beta-D-galactosyl-(1->4)-beta-D-glucosyl-(1<->1)-ceramide. alpha-D-Galactosyl-(1->4)-beta-D-galactosyl-(1->4)-beta-D-glucosyl-(1<->1)-ceramide + N-Acetyl-D-galactosamine <=> Globoside + H2O (R04184, EC 3.2.1.52). Catalysed by hexosaminidase: AWN76_014530.
- N-Acetyl-D-galactosaminyl-(N-acetylneuraminyl)-D-galactosyl-D-glucosylceramide => GM3. N-Acetyl-D-galactosaminyl-(N-acetylneuraminyl)-D-galactosyl-D-glucosylceramide + H2O <=> GM3 + N-Acetyl-D-galactosamine (R04586, EC 3.2.1.52). Catalysed by hexosaminidase: AWN76_014530.
- GA2 => Lactosylceramide. GA2 + H2O <=> Lactosylceramide + N-Acetyl-D-galactosamine (R03492, EC 3.2.1.52). Catalysed by hexosaminidase: AWN76_014530.

This pathway is Sphingolipid metabolism - Rhodothermaceae bacterium RA.
KEGG pathway rbar00600
Class: Metabolism > Lipid metabolism
